# Protein biosynthesis > organelle machinery > plastidial ribosome > small ribosomal subunit proteome > component psPSRP2

Organism: Elaeis guineensis
Source: MapMan bin assignment (PLAZA 5.0)

Genes assigned to this bin (1):
- p5.00_sc00020_p0165

Identifier: 17.7.2.2.22
Parent bin: Protein biosynthesis > organelle machinery > plastidial ribosome > small ribosomal subunit proteome
